# Protein biosynthesis > aminoacyl-tRNA synthetase activities > tyrosine-tRNA ligase

Organism: Lupinus albus
Source: MapMan bin assignment (PLAZA 5.0)

Genes assigned to this bin (4):
Lalb_Chr06g0163611, Lalb_Chr15g0085971, Lalb_Chr21g0306911, Lalb_Chr21g0306921

Identifier: 17.2.21
Parent bin: Protein biosynthesis > aminoacyl-tRNA synthetase activities
